KBase model GCF_000251105.1: Propanoate metabolism
Organism: Methanocella conradii HZ254
3 reactions and 2 genes.
The model file names no subsystems; reactions are grouped by the subsystem or pathway that their identifiers have in BiGG, VMH, KEGG or MetaCyc, so a group may be only a fragment of its pathway.

- PPi + Propionyladenylate => ATP + Propionate in the cytosol. ATP:propanoate adenylyltransferase (EC 6.2.1.1, 6.2.1.17), encoded by acsA. KEGG R01354.
- ATP + CoA + Propionate <=> ADP + Phosphate + Propionyl-CoA in the cytosol. Propanoate:CoA ligase (ADP-forming) (EC 6.2.1.13), encoded by acsA or MTC_RS06925. KEGG R00920.
- CoA + Propionyladenylate => AMP + H+ + Propionyl-CoA in the cytosol. Propionyladenylate:CoA propionyltransferase (EC 6.2.1.1, 6.2.1.17), encoded by acsA. KEGG R00926.